FMN biosynthesis in Jejuibacter calystegiae

Class: Cofactor biosynthesis. Proteins placed by automatic annotation (unreviewed entries).

Sub-pathway: FMN from riboflavin (ATP route)
Step 1 of 1: riboflavin kinase (EC 2.7.1.26); FAD synthase (EC 2.7.7.2). Genes: ribF (FEM41_09240, A0A4P8YJ96)
  riboflavin + ATP = FMN + ADP + H(+) [RHEA:14357]
  FMN + ATP + H(+) = FAD + diphosphate [RHEA:17237]
